LPS lipid A biosynthesis in Caballeronia calidae

Class: Bacterial outer membrane biogenesis. Proteins placed by automatic annotation (unreviewed entries).

Member: UDP-N-acetylglucosamine diphosphorylase (EC 2.7.7.23); glucosamine-1-phosphate N-acetyltransferase (EC 2.3.1.157). Genes: glmU (AWB78_08063, A0A158EJ49)
  N-acetyl-alpha-D-glucosamine 1-phosphate + UTP + H(+) = UDP-N-acetyl-alpha-D-glucosamine + diphosphate [RHEA:13509]
  alpha-D-glucosamine 1-phosphate + acetyl-CoA = N-acetyl-alpha-D-glucosamine 1-phosphate + CoA + H(+) [RHEA:13725]
Member: UDP-3-O-(3-hydroxymyristoyl)glucosamine N-acyltransferase (EC 2.3.1.191). Genes: lpxD (AWB78_06760, A0A158EAV6)
  a UDP-3-O-[(3R)-3-hydroxyacyl]-alpha-D-glucosamine + a (3R)-hydroxyacyl-[ACP] = a UDP-2-N,3-O-bis[(3R)-3-hydroxyacyl]-alpha-D-glucosamine + holo-[ACP] + H(+) [RHEA:53836]
Member: lipid-A-disaccharide synthase (EC 2.4.1.182). Genes: lpxB (AWB78_06763, A0A158EDQ8)
  a lipid X + a UDP-2-N,3-O-bis[(3R)-3-hydroxyacyl]-alpha-D-glucosamine = a lipid A disaccharide + UDP + H(+) [RHEA:67828]
